Pyrimidine degradation in Sulfurimonas autotrophica DSM 16294

Genome GCF_000147355.1 (Campylobacterota); 3 of 7 orthologous groups present.

- RidA, Enamine deaminase RidA (COG0251; EC 3.5.99.10): SAUT_RS03840 (WP_013326559.1, 130 aa)
- NfnB, Malonic semialdehyde reductase (COG0778; EC 1.1.1.298): SAUT_RS00760 (WP_013325957.1, 207 aa), SAUT_RS01240 (WP_013326054.1, 209 aa), SAUT_RS05905 (WP_013326963.1, 211 aa), SAUT_RS08480 (WP_013327472.1, 225 aa)
- RutF, NADH-flavin reductase (COG1853; EC 1.5.1.42): SAUT_RS11250 (WP_223175432.1, 65 aa)
Not found in this genome: SsuD (COG2141), PncA (COG1335), YdfG (COG4221), UraA (COG2233)
